(R)-mevalonate degradation in Leptotrichia wadei

Class: Metabolic intermediate metabolism. Proteins placed by automatic annotation (unreviewed entries).

Sub-pathway: (S)-3-hydroxy-3-methylglutaryl-CoA from (R)-mevalonate
Step 1 of 1: hydroxymethylglutaryl-CoA reductase (EC 1.1.1.88). Genes: HMPREF3180_00651 (A0A134AM72)
  (R)-mevalonate + 2 NAD(+) + CoA = (3S)-3-hydroxy-3-methylglutaryl-CoA + 2 NADH + 2 H(+) [RHEA:14833]
